Nucleotide metabolism > purines > ribonucleotide (RN) anabolism > N-succinyl 5-aminoimidazole-4-carboxamide RN synthase
Miscanthus sinensis, MapMan bin assignment (PLAZA 5.0)

Identifier: 6.1.1.7
Parent bin: Nucleotide metabolism > purines > ribonucleotide (RN) anabolism

Genes assigned to this bin (3):
- Misin19G053800
- MisinT127100
- Misin04G213200
